EMBL GEMs Gillisia marina CBA3202: Tyrosine, Tryptophan, and Phenylalanine Metabolism
Organism: Gillisia marina CBA3202
20 reactions and 17 genes.
The model file names no subsystems; reactions are grouped by the subsystem or pathway that their identifiers have in BiGG, VMH, KEGG or MetaCyc, so a group may be only a fragment of its pathway.

1. 3-deoxy-D-arabino-heptulosonate 7-phosphate synthetase, EC 2.5.1.54
   D-Erythrose 4-phosphate + H2O + Phosphoenolpyruvate => 2-Dehydro-3-deoxy-D-arabino-heptonate 7-phosphate + Phosphate  (cytosol)
   Genes: WP_010228926.1

2. 3-dehydroquinate synthase, EC 4.2.3.4
   2-Dehydro-3-deoxy-D-arabino-heptonate 7-phosphate => 3-Dehydroquinate + Phosphate  (cytosol)
   Genes: WP_010227677.1 or WP_010232257.1

3. 3-dehydroquinate dehydratase, irreversible, EC 4.2.1.10
   3-Dehydroquinate => 3-Dehydroshikimate + H2O  (cytosol)
   Genes: WP_010229130.1

4. Shikimate dehydrogenase, EC 1.1.1.282
   3-Dehydroshikimate + H+ + Nicotinamide adenine dinucleotide phosphate - reduced <=> Nicotinamide adenine dinucleotide phosphate + Shikimate  (cytosol)
   Genes: WP_010231185.1

5. Shikimate kinase, EC 2.7.1.71
   ATP + Shikimate => ADP + H+ + Shikimate 5-phosphate  (cytosol)
   Genes: WP_010232257.1

6. 3-phosphoshikimate 1-carboxyvinyltransferase, EC 2.5.1.19
   Phosphoenolpyruvate + Shikimate 5-phosphate <=> 5-O-(1-Carboxyvinyl)-3-phosphoshikimate + Phosphate  (cytosol)
   Genes: WP_010228918.1

7. Chorismate synthase, EC 4.2.3.5
   5-O-(1-Carboxyvinyl)-3-phosphoshikimate => Chorismate + Phosphate  (cytosol)
   Genes: WP_010228432.1

8. Anthranilate synthase, EC 4.1.3.27
   Chorismate + L-Glutamine => Anthranilate + L-Glutamate + H+ + Pyruvate  (cytosol)
   Genes: WP_010228744.1 or WP_010228748.1 or (WP_010228744.1 and WP_010228747.1)

9. Anthranilate phosphoribosyltransferase, EC 2.4.2.18
   Anthranilate + 5-Phospho-alpha-D-ribose 1-diphosphate => Diphosphate + N-(5-Phospho-D-ribosyl)anthranilate  (cytosol)
   Genes: WP_010228744.1 or WP_010228748.1

10. Phosphoribosylanthranilate isomerase (irreversible), EC 5.3.1.24
   N-(5-Phospho-D-ribosyl)anthranilate => 1-(2-Carboxyphenylamino)-1-deoxy-D-ribulose 5-phosphate  (cytosol)
   Genes: WP_010228751.1

11. Indole-3-glycerol-phosphate synthase, EC 4.1.1.48
   1-(2-Carboxyphenylamino)-1-deoxy-D-ribulose 5-phosphate + H+ => C'-(3-Indolyl)-glycerol 3-phosphate + CO2 + H2O  (cytosol)
   Genes: WP_010228750.1 or WP_010228751.1

12. Tryptophan synthase (indoleglycerol phosphate), EC 4.2.1.20
   C'-(3-Indolyl)-glycerol 3-phosphate + L-Serine => Glyceraldehyde 3-phosphate + H2O + L-Tryptophan  (cytosol)
   Genes: WP_010228756.1 or (WP_010228753.1 and WP_010228756.1)

13. Tryptophan synthase (indoleglycerol phosphate), EC 4.2.1.20
   C'-(3-Indolyl)-glycerol 3-phosphate => Glyceraldehyde 3-phosphate + Indole  (cytosol)
   Genes: WP_010228756.1

14. Tryptophan synthase (indole), EC 4.2.1.20
   Indole + L-Serine => H2O + L-Tryptophan  (cytosol)
   Genes: WP_010228753.1

15. Phenylalanine transaminase, EC 2.6.1.9
   2-Oxoglutarate + L-Phenylalanine <=> L-Glutamate + Phenylpyruvate  (cytosol)
   Genes: WP_010228927.1 or WP_010230666.1

16. Tyrosine transaminase, EC 2.6.1.1, 2.6.1.5, 2.6.1.57
   2-Oxoglutarate + L-Tyrosine <=> 3-(4-Hydroxyphenyl)pyruvate + L-Glutamate  (cytosol)
   Genes: WP_010228927.1 or WP_010230666.1

17. Chorismate mutase, EC 5.4.99.5
   Chorismate => Prephenate  (cytosol)
   Genes: WP_010228926.1 or WP_010228928.1

18. Prephenate dehydratase, EC 4.2.1.91
   H+ + Prephenate => CO2 + H2O + Phenylpyruvate  (cytosol)
   Genes: WP_010228928.1

19. Indole 3 pyruvate decarboxylase, EC 4.1.1.74
   H+ + Indolepyruvate <=> CO2 + Indole 3 acetaldehyde  (cytosol)

20. Indolepyruvate ferredoxin oxidoreductase
   Coenzyme A + Indolepyruvate + Ferredoxin (oxidized form 4:2) <=> CO2 + H+ + Ferredoxin (reduced form 4:2) + S-2-(indol-3-yl)acetyl-CoA  (cytosol)

Genes: WP_010228744.1, WP_010228748.1, WP_010228747.1, WP_010228926.1, WP_010228928.1, WP_010228432.1, WP_010227677.1, WP_010232257.1, WP_010229130.1, WP_010228750.1, WP_010228751.1, WP_010228927.1, WP_010230666.1, WP_010228918.1, WP_010231185.1, WP_010228756.1, WP_010228753.1